One subsystem of EMBL GEMs Chryseobacterium daeguense DSM 19388, a genome-scale metabolic model of Chryseobacterium daeguense DSM 19388: 21 reactions and 27 genes.
The model file names no subsystems; reactions are grouped by the subsystem or pathway that their identifiers have in BiGG, VMH, KEGG or MetaCyc, so a group may be only a fragment of its pathway.

reaction | equation | compartment | EC | gene rule | PMID
Alcohol dehydrogenase (ethanol, NADP) | Ethanol + NADP+ ⇌ Acetaldehyde + H+ + NADPH | cytosol | 1.1.1.1, 1.1.1.184, 1.1.1.2 | WP_027379350.1 or WP_027381385.1 | -
Enolase | D-Glycerate 2-phosphate ⇌ H2O + Phosphoenolpyruvate | cytosol | 4.2.1.11 | WP_027381135.1 or WP_027381328.1 | -
Pyruvate kinase | ADP + H+ + Phosphoenolpyruvate → ATP + Pyruvate | cytosol | 2.7.1.40 | WP_027381460.1 or WP_027381463.1 | -
Glucose-1-phosphatase | D-Glucose 1-phosphate + H2O → D-Glucose + Phosphate | periplasm | 3.1.3.10 | WP_027381610.1 | -
Glycine-cleavage complex | NAD+ + Dihydrolipolprotein → H+ + NADH + Lipoylprotein | cytosol | 1.8.1.4 | WP_027381646.1 | -
PEPCK re | GTP + Oxaloacetate → CO2 + GDP + Phosphoenolpyruvate | cytosol | 4.1.1.32 | WP_027380706.1 | -
Phosphoglycerate mutase | D-Glycerate 2-phosphate ⇌ 3-Phospho-D-glycerate | cytosol | 5.4.2.12 | WP_027378884.1 or WP_027379485.1 or WP_027380135.1 | -
Phosphoglycerate kinase | 3-Phospho-D-glycerate + ATP ⇌ 3-Phospho-D-glyceroyl phosphate + ADP | cytosol | 2.7.2.3 | WP_027378639.1 | -
Glyceraldehyde-3-phosphate dehydrogenase | Glyceraldehyde 3-phosphate + NAD+ + Phosphate ⇌ 3-Phospho-D-glyceroyl phosphate + H+ + NADH | cytosol | 1.2.1.59 | WP_027380977.1 | -
Fructose-bisphosphate aldolase | D-Fructose 1,6-bisphosphate ⇌ Dihydroxyacetone phosphate + Glyceraldehyde 3-phosphate | cytosol | 4.1.2.13 | WP_027378580.1 | -
Triose-phosphate isomerase | Dihydroxyacetone phosphate ⇌ Glyceraldehyde 3-phosphate | cytosol | 5.3.1.1 | WP_027378240.1 or WP_027378639.1 | -
Fructose-bisphosphatase | D-Fructose 1,6-bisphosphate + H2O → D-Fructose 6-phosphate + Phosphate | cytosol | 3.1.3.11 | WP_027379681.1 | -
Phosphofructokinase | ATP + D-Fructose 6-phosphate → ADP + D-Fructose 1,6-bisphosphate + H+ | cytosol | 2.7.1.11 | WP_027380725.1 or WP_027380976.1 | -
Glucose-6-phosphate isomerase | D-Glucose 6-phosphate ⇌ D-Fructose 6-phosphate | cytosol | 5.3.1.9 | WP_027378827.1 | -
Glucose-6-phosphate phosphatase | D-Glucose 6-phosphate + H2O → D-Glucose + Phosphate | cytosol | 3.1.3.9 | WP_027379319.1 | -
Hexokinase (D-glucose:ATP) | ATP + D-Glucose → ADP + D-Glucose 6-phosphate + H+ | cytosol | 2.7.1.2 | WP_027378220.1 or WP_027378733.1 | -
1,4-alpha-glucan branching enzyme (glycogen -> bglycogen) | Glycogen → Branching glycogen | cytosol | 2.4.1.18 | WP_027381612.1 | -
Glycogen debranching enzyme (bglycogen -> glycogen) | Branching glycogen → Glycogen | cytosol | 2.4.1.18 | - | -
Glycogen phosphorylase | Glycogen + Phosphate → D-Glucose 1-phosphate | cytosol | - | WP_027380021.1 or WP_027381612.1 | -
Glucose-1-phosphate adenylyltransferase | ATP + D-Glucose 1-phosphate + H+ → ADPglucose + Diphosphate | cytosol | 2.7.7.27 | WP_027381610.1 | -
Glycogen synthase (ADPGlc) | ADPglucose → ADP + Glycogen + H+ | cytosol | 2.4.1.21 | WP_027380310.1 or WP_027381611.1 | -

Subsystem: Glycolysis / Gluconeogenesis